Clusters of the STRING functional association network
Organism: Solanum tuberosum

Mixed, incl. Protein FAM32A, and SDE2-like, C-terminal domain: M0ZGH8_SOLTU, M0ZJS3_SOLTU, M0ZMX9_SOLTU, M1A068_SOLTU, M1CF79_SOLTU, M1E033_SOLTU
Transcription factor, TCP, and Phloem loading: M0ZIQ2_SOLTU, M0ZRS1_SOLTU, M0ZUX3_SOLTU, STBRC1B, STBRC1A, M1AIQ1_SOLTU, M1C8W5_SOLTU, M1CX10_SOLTU, M1D5J1_SOLTU, M1DF45_SOLTU, M1DU44_SOLTU
Regulation of morphogenesis of a branching structure, and Transcription factor, TCP: M0ZUX3_SOLTU, STBRC1B, STBRC1A, M1AIQ1_SOLTU, M1DF45_SOLTU, M1DU44_SOLTU
Mixed, incl. Phloem loading, and Protein NDR1-like: M0ZIQ2_SOLTU, M0ZRS1_SOLTU, M1C8W5_SOLTU, M1CX10_SOLTU, M1D5J1_SOLTU
Basic helix-loop-helix leucine zipper transcription factor, and ALOG family: B13G_11, M1B8U2_SOLTU, M1BDN1_SOLTU, M1BSK9_SOLTU, M1CBU2_SOLTU
Mixed, incl. AN1-like Zinc finger, and ubiE/COQ5 methyltransferase family: M0ZII9_SOLTU, M1A940_SOLTU, M1AC84_SOLTU, M1AC85_SOLTU, M1AMI9_SOLTU, M1AVK7_SOLTU, M1AXY3_SOLTU, M1B7E4_SOLTU, M1B9T1_SOLTU, M1BJ17_SOLTU, M1BY44_SOLTU, M1C0I1_SOLTU, M1C6L8_SOLTU, M1C791_SOLTU, M1CLM5_SOLTU, M1D113_SOLTU, M1D114_SOLTU, M1D265_SOLTU, M1D6E6_SOLTU, M1DF41_SOLTU, M1DWX4_SOLTU, M1E1C7_SOLTU
Mixed, incl. AN1-like Zinc finger, and ubiE/COQ5 methyltransferase family: M1A940_SOLTU, M1AMI9_SOLTU, M1AVK7_SOLTU, M1AXY3_SOLTU, M1B7E4_SOLTU, M1B9T1_SOLTU, M1BY44_SOLTU, M1C6L8_SOLTU, M1C791_SOLTU, M1CLM5_SOLTU, M1D113_SOLTU, M1D114_SOLTU, M1D265_SOLTU
Mixed, incl. ubiE/COQ5 methyltransferase family, and Regulation of cellular respiration: M1AMI9_SOLTU, M1AVK7_SOLTU, M1AXY3_SOLTU, M1BY44_SOLTU, M1CLM5_SOLTU, M1D113_SOLTU, M1D114_SOLTU
Mixed, incl. HNH nuclease, and AN1-like Zinc finger: M1A940_SOLTU, M1B7E4_SOLTU, M1B9T1_SOLTU, M1C6L8_SOLTU, M1C791_SOLTU
Mixed, incl. Regulation of telomere maintenance, and Wax synthase: M0ZII9_SOLTU, M1AC84_SOLTU, M1AC85_SOLTU, M1BJ17_SOLTU, M1C0I1_SOLTU, M1D6E6_SOLTU, M1DWX4_SOLTU
Cytochrome oxidase c subunit VIb, and ATP synthase E chain: M0ZMY5_SOLTU, M0ZZC9_SOLTU, M1ADH0_SOLTU, M1AS47_SOLTU, M1CTW1_SOLTU
Mixed, incl. F-box protein FBS1-like, and Protein retention in Golgi apparatus: M0ZII5_SOLTU, M0ZIN1_SOLTU, M0ZSA4_SOLTU, M0ZW64_SOLTU, M0ZXP8_SOLTU, M1A214_SOLTU, M1A2V7_SOLTU, M1A2W7_SOLTU, M1AMG0_SOLTU, M1AN62_SOLTU, M1ASH5_SOLTU, M1AU67_SOLTU, M1B9Y3_SOLTU, M1BDS3_SOLTU, M1BM55_SOLTU, M1BYF3_SOLTU, M1C082_SOLTU, M1C1A9_SOLTU, M1C200_SOLTU, M1C2D7_SOLTU, M1C443_SOLTU, M1CKL9_SOLTU, M1CQD9_SOLTU, M1CVS2_SOLTU, M1CX57_SOLTU, M1D3T6_SOLTU
Mixed, incl. Protein retention in Golgi apparatus, and Transmembrane protein 230: M0ZII5_SOLTU, M0ZIN1_SOLTU, M0ZSA4_SOLTU, M0ZXP8_SOLTU, M1A2V7_SOLTU, M1AMG0_SOLTU, M1AN62_SOLTU, M1AU67_SOLTU, M1B9Y3_SOLTU, M1BDS3_SOLTU, M1BM55_SOLTU, M1BYF3_SOLTU, M1C082_SOLTU, M1C2D7_SOLTU, M1C443_SOLTU, M1CKL9_SOLTU, M1CQD9_SOLTU, M1CVS2_SOLTU, M1CX57_SOLTU, M1D3T6_SOLTU
Mixed, incl. Protein retention in Golgi apparatus, and Transmembrane protein 230: M0ZIN1_SOLTU, M0ZSA4_SOLTU, M0ZXP8_SOLTU, M1A2V7_SOLTU, M1AMG0_SOLTU, M1AU67_SOLTU, M1BDS3_SOLTU, M1BM55_SOLTU, M1BYF3_SOLTU, M1C082_SOLTU, M1C2D7_SOLTU, M1C443_SOLTU, M1CQD9_SOLTU, M1CX57_SOLTU, M1D3T6_SOLTU
Mixed, incl. Protein retention in Golgi apparatus, and Myb/SANT-like DNA-binding domain 4: M0ZXP8_SOLTU, M1A2V7_SOLTU, M1CQD9_SOLTU, M1CX57_SOLTU, M1D3T6_SOLTU
Mixed, incl. Transmembrane protein 230, and Bridge-like lipid transfer protein family member 3A/B: M0ZIN1_SOLTU, M1AMG0_SOLTU, M1AU67_SOLTU, M1BDS3_SOLTU, M1C082_SOLTU, M1C2D7_SOLTU, M1C443_SOLTU
Late embryogenesis abundant protein At5g17165-like, and Protein localization to endoplasmic reticulum exit site: M0ZII5_SOLTU, M1AN62_SOLTU, M1B9Y3_SOLTU, M1CKL9_SOLTU, M1CVS2_SOLTU
F-box protein FBS1-like: M0ZW64_SOLTU, M1A2W7_SOLTU, M1ASH5_SOLTU, M1C1A9_SOLTU, M1C200_SOLTU
Reverse transcriptase-like: M1B723_SOLTU, M1BF38_SOLTU, M1BZX8_SOLTU, M1CXU8_SOLTU, M1DZD6_SOLTU
Mixed, incl. G-box binding factor 1-like, bZIP domain, plant, and Transcription factor PRE: M0ZHX3_SOLTU, M0ZIA1_SOLTU, M0ZKD0_SOLTU, M0ZLZ0_SOLTU, M0ZPE7_SOLTU, M0ZQF9_SOLTU, M0ZRA8_SOLTU, M0ZRA9_SOLTU, M0ZSZ3_SOLTU, M0ZV09_SOLTU, M0ZWC7_SOLTU, M1A3T7_SOLTU, M1A9E1_SOLTU, M1AB76_SOLTU, M1ADF1_SOLTU, M1AID8_SOLTU, M1AM89_SOLTU, M1AN20_SOLTU, M1ARL7_SOLTU, M1ATF2_SOLTU, M1AWF8_SOLTU, M1AYD6_SOLTU, M1B8C2_SOLTU, M1BDU8_SOLTU, M1BKX7_SOLTU, M1BQK5_SOLTU, M1BZC8_SOLTU, M1C280_SOLTU, M1C449_SOLTU, M1CG70_SOLTU, M1CGP3_SOLTU, M1CSC0_SOLTU, M1CTJ5_SOLTU, M1CWV3_SOLTU, M1D112_SOLTU, M1D1W3_SOLTU, M1D7W8_SOLTU, M1DFD3_SOLTU, M1DUT4_SOLTU, Brittle1
Mixed, incl. G-box binding factor 1-like, bZIP domain, plant, and RF2-like transcription factor, bZIP domain: M0ZIA1_SOLTU, M0ZKD0_SOLTU, M0ZPE7_SOLTU, M0ZRA8_SOLTU, M0ZRA9_SOLTU, M0ZWC7_SOLTU, M1AB76_SOLTU, M1AID8_SOLTU, M1AM89_SOLTU, M1AN20_SOLTU, M1AYD6_SOLTU, M1B8C2_SOLTU, M1BDU8_SOLTU, M1BKX7_SOLTU, M1C280_SOLTU, M1CGP3_SOLTU, M1CSC0_SOLTU, M1CTJ5_SOLTU, M1CWV3_SOLTU, M1D1W3_SOLTU, M1DFD3_SOLTU
Mixed, incl. G-box binding factor 1-like, bZIP domain, plant, and DDT domain: M0ZIA1_SOLTU, M0ZKD0_SOLTU, M0ZPE7_SOLTU, M0ZWC7_SOLTU, M1AB76_SOLTU, M1AN20_SOLTU, M1AYD6_SOLTU, M1B8C2_SOLTU, M1BDU8_SOLTU, M1BKX7_SOLTU, M1C280_SOLTU, M1CTJ5_SOLTU, M1CWV3_SOLTU, M1D1W3_SOLTU, M1DFD3_SOLTU
Mixed, incl. G-box binding factor 1-like, bZIP domain, plant, and Nodulin-like: M0ZWC7_SOLTU, M1AN20_SOLTU, M1B8C2_SOLTU, M1C280_SOLTU, M1CTJ5_SOLTU, M1CWV3_SOLTU
Mixed, incl. DNA/RNA helicase, ATP-dependent, DEAH-box type, conserved site, and Ist3-like, RNA recognition motif: M0ZPQ4_SOLTU, M0ZQC3_SOLTU, M1A438_SOLTU, M1B2E5_SOLTU, M1B5B5_SOLTU, M1BXM6_SOLTU, M1C269_SOLTU, M1C3L2_SOLTU, M1C643_SOLTU, M1CAK1_SOLTU, M1CW43_SOLTU
G-box binding protein MFMR, and Uncharacterized protein At4g06598-like: M0ZPE7_SOLTU, M1AB76_SOLTU, M1AYD6_SOLTU, M1BKX7_SOLTU, M1DFD3_SOLTU
Mixed, incl. PRA1 family protein, and Receptor-like cytosolic serine/threonine-protein kinase RBK1/2/STUNTED: M0ZRA8_SOLTU, M0ZRA9_SOLTU, M1AID8_SOLTU, M1AM89_SOLTU, M1CGP3_SOLTU, M1CSC0_SOLTU
Mixed, incl. Ist3-like, RNA recognition motif, and MIF4G-like, type 3: M1A438_SOLTU, M1B2E5_SOLTU, M1B5B5_SOLTU, M1C269_SOLTU, M1C3L2_SOLTU
Mixed, incl. Transcription factor PRE, and Protein SOSEKI, magnoliopsida: M0ZHX3_SOLTU, M0ZLZ0_SOLTU, M0ZQF9_SOLTU, M0ZSZ3_SOLTU, M0ZV09_SOLTU, M1A3T7_SOLTU, M1A9E1_SOLTU, M1ATF2_SOLTU, M1BQK5_SOLTU, M1BZC8_SOLTU, M1C449_SOLTU, M1CG70_SOLTU
Mixed, incl. Transcription factor PRE, and Transcription factor IBH1-like, bHLH domain: M0ZSZ3_SOLTU, M1A3T7_SOLTU, M1ATF2_SOLTU, M1BQK5_SOLTU, M1BZC8_SOLTU, M1C449_SOLTU, M1CG70_SOLTU
Mixed, incl. Acid phosphatase, class B-like, and WAT1-related protein: M0ZHC3_SOLTU, M0ZK29_SOLTU, M0ZLN4_SOLTU, M0ZM39_SOLTU, M0ZNH5_SOLTU, M0ZRE7_SOLTU, M0ZZL0_SOLTU, M1A6M6_SOLTU, M1A7T2_SOLTU, M1ABP4_SOLTU, M1AH83_SOLTU, M1AHA6_SOLTU, M1AHZ7_SOLTU, M1AN18_SOLTU, M1AN19_SOLTU, M1AUF6_SOLTU, M1AVM5_SOLTU, M1B1S1_SOLTU, M1BBB5_SOLTU, M1BD66_SOLTU, M1BD67_SOLTU, M1BMI3_SOLTU, M1BMI4_SOLTU, M1BPD2_SOLTU, M1BXN9_SOLTU, M1BY80_SOLTU, M1C7U6_SOLTU, M1CHK4_SOLTU, M1CMG7_SOLTU, M1CNJ2_SOLTU, M1CPV7_SOLTU, M1CUD0_SOLTU, M1CUV3_SOLTU, M1CUV4_SOLTU, M1CVB6_SOLTU, M1CWJ1_SOLTU, M1DPV0_SOLTU, M1DQ75_SOLTU, M1E0Q7_SOLTU
Mixed, incl. WAT1-related protein, and Regulation of amine transport: M0ZHC3_SOLTU, M0ZK29_SOLTU, M0ZLN4_SOLTU, M0ZM39_SOLTU, M0ZNH5_SOLTU, M0ZZL0_SOLTU, M1A6M6_SOLTU, M1A7T2_SOLTU, M1ABP4_SOLTU, M1AH83_SOLTU, M1AHA6_SOLTU, M1AHZ7_SOLTU, M1AN18_SOLTU, M1AN19_SOLTU, M1AUF6_SOLTU, M1AVM5_SOLTU, M1BBB5_SOLTU, M1BD66_SOLTU, M1BPD2_SOLTU, M1BXN9_SOLTU, M1C7U6_SOLTU, M1CHK4_SOLTU, M1CMG7_SOLTU, M1CNJ2_SOLTU, M1CPV7_SOLTU, M1CUD0_SOLTU, M1CUV3_SOLTU, M1CUV4_SOLTU, M1CWJ1_SOLTU, M1DQ75_SOLTU, M1E0Q7_SOLTU
Mixed, incl. Regulation of amine transport, and Plant pleckstrin homology-like region: M0ZNH5_SOLTU, M1A7T2_SOLTU, M1AH83_SOLTU, M1AHZ7_SOLTU, M1AN18_SOLTU, M1AN19_SOLTU, M1BPD2_SOLTU, M1C7U6_SOLTU, M1CHK4_SOLTU, M1CMG7_SOLTU, M1CNJ2_SOLTU, M1CPV7_SOLTU, M1CUV3_SOLTU, M1CUV4_SOLTU, M1DQ75_SOLTU, M1E0Q7_SOLTU
Plant pleckstrin homology-like region, and Amino acid import across plasma membrane: M1A7T2_SOLTU, M1AH83_SOLTU, M1AHZ7_SOLTU, M1BPD2_SOLTU, M1CNJ2_SOLTU
Regulation of amine transport, and LOG2-like, modified RING finger, C3HC5-type: M0ZNH5_SOLTU, M1C7U6_SOLTU, M1CHK4_SOLTU, M1CMG7_SOLTU, M1E0Q7_SOLTU
Mixed, incl. Acid phosphatase, plant, and EamA domain: M0ZHC3_SOLTU, M0ZK29_SOLTU, M0ZLN4_SOLTU, M0ZM39_SOLTU, M0ZZL0_SOLTU, M1A6M6_SOLTU, M1ABP4_SOLTU, M1AHA6_SOLTU, M1AUF6_SOLTU, M1AVM5_SOLTU, M1BBB5_SOLTU, M1BD66_SOLTU, M1BXN9_SOLTU, M1CUD0_SOLTU, M1CWJ1_SOLTU
Pentatricopeptide repeat-containing protein At1g15510-like, and EamA domain: M0ZK29_SOLTU, M0ZLN4_SOLTU, M0ZZL0_SOLTU, M1ABP4_SOLTU, M1BXN9_SOLTU
Mixed, incl. charged-tRNA amino acid modification, and Amino acid import across plasma membrane: M0ZHC3_SOLTU, M1A6M6_SOLTU, M1AHA6_SOLTU, M1AVM5_SOLTU, M1CWJ1_SOLTU
Acid phosphatase, class B-like: M1B1S1_SOLTU, M1BD67_SOLTU, M1BMI3_SOLTU, M1BY80_SOLTU, M1DPV0_SOLTU
Mixed, incl. E3 ubiquitin-protein ligase MBR1/2-like, and RING-H2 finger protein ATL1/ATL16-like: M0ZH19_SOLTU, M0ZN75_SOLTU, M0ZNM8_SOLTU, M0ZPI5_SOLTU, M0ZPX8_SOLTU, M0ZTR6_SOLTU, M0ZUP8_SOLTU, M1A4S6_SOLTU, M1A637_SOLTU, M1A8D9_SOLTU, M1A8E1_SOLTU, M1ABX7_SOLTU, M1AD61_SOLTU, M1AL31_SOLTU, M1ARD1_SOLTU, M1ASU9_SOLTU, M1AXC3_SOLTU, M1AXX6_SOLTU, M1AXX7_SOLTU, M1AYX3_SOLTU, M1B8J6_SOLTU, M1B9A3_SOLTU, M1BC12_SOLTU, M1BI00_SOLTU, M1BI86_SOLTU, M1BKM2_SOLTU, M1BMX5_SOLTU, M1BU60_SOLTU, M1BX19_SOLTU, M1BYW3_SOLTU, M1C6E0_SOLTU, M1CF49_SOLTU, M1CF92_SOLTU, M1CMF0_SOLTU, M1CTD2_SOLTU, M1D124_SOLTU, M1D1D9_SOLTU, M1D7Q5_SOLTU, M1DCA1_SOLTU, M1DK31_SOLTU, M1DMK0_SOLTU, M1E1D3_SOLTU
Mixed, incl. E3 ubiquitin-protein ligase MBR1/2-like, and RING-H2 finger protein ATL1/ATL16-like: M0ZH19_SOLTU, M0ZN75_SOLTU, M0ZNM8_SOLTU, M0ZTR6_SOLTU, M0ZUP8_SOLTU, M1A4S6_SOLTU, M1A637_SOLTU, M1A8D9_SOLTU, M1A8E1_SOLTU, M1ABX7_SOLTU, M1AD61_SOLTU, M1AL31_SOLTU, M1ARD1_SOLTU, M1ASU9_SOLTU, M1AXC3_SOLTU, M1AXX7_SOLTU, M1AYX3_SOLTU, M1B8J6_SOLTU, M1B9A3_SOLTU, M1BC12_SOLTU, M1BI00_SOLTU, M1BI86_SOLTU, M1BKM2_SOLTU, M1BMX5_SOLTU, M1BU60_SOLTU, M1BX19_SOLTU, M1BYW3_SOLTU, M1C6E0_SOLTU, M1CF92_SOLTU, M1CMF0_SOLTU, M1CTD2_SOLTU, M1D1D9_SOLTU, M1D7Q5_SOLTU, M1DCA1_SOLTU, M1DMK0_SOLTU
